One subsystem of EMBL GEMs Sphingobium czechense LL01, a genome-scale metabolic model of Sphingobium czechense LL01: 3 reactions and 4 genes.
The model file names no subsystems; reactions are grouped by the subsystem or pathway that their identifiers have in BiGG, VMH, KEGG or MetaCyc, so a group may be only a fragment of its pathway.

reaction | equation | compartment | EC | gene rule | PMID
Beta-glucosidase | H2O + Cellobiose -> 2 D-Glucose | cytosol | 3.2.1.74 | WP_066605126.1 or WP_082679264.1 | -
Alpha glucosidase | H2O + Maltose -> 2 D-Glucose | cytosol | 3.2.1.20 | WP_066608734.1 | -
Alpha,alpha-trehalase | H2O + Trehalose -> 2 D-Glucose | extracellular space | 3.2.1.28 | WP_066600236.1 | -

Genes: WP_066605126.1, WP_082679264.1, WP_066608734.1, WP_066600236.1

Subsystem: Starch and sucrose metabolism